Ubiquinone biosynthesis in Sphingomonas turrisvirgatae

Class: Cofactor biosynthesis. Proteins placed by automatic annotation (unreviewed entries).

Member: 4-hydroxybenzoate polyprenyltransferase (EC 2.5.1.39). Genes: ubiA (BFL28_09840, A0A1E3M031)
  all-trans-octaprenyl diphosphate + 4-hydroxybenzoate = 4-hydroxy-3-(all-trans-octaprenyl)benzoate + diphosphate [RHEA:27782]
Member: 2-methoxy-6-polyprenyl-1,4-benzoquinol methylase (EC 2.1.1.201); demethylmenaquinone methyltransferase (EC 2.1.1.163). Genes: ubiE (BFL28_09895, A0A1E3M024)
  a 2-methoxy-6-(all-trans-polyprenyl)benzene-1,4-diol + S-adenosyl-L-methionine = a 5-methoxy-2-methyl-3-(all-trans-polyprenyl)benzene-1,4-diol + S-adenosyl-L-homocysteine + H(+) [RHEA:28286]
  a 2-demethylmenaquinol + S-adenosyl-L-methionine = a menaquinol + S-adenosyl-L-homocysteine + H(+) [RHEA:42640]
Member: 3-demethylubiquinol 3-O-methyltransferase (EC 2.1.1.64); 2-polyprenyl-6-hydroxyphenol methylase (EC 2.1.1.222). Genes: ubiG (BFL28_15195, A0A1E3LWT8)
  a 3-demethylubiquinol + S-adenosyl-L-methionine = a ubiquinol + S-adenosyl-L-homocysteine + H(+) [RHEA:44380]
  a 3-(all-trans-polyprenyl)benzene-1,2-diol + S-adenosyl-L-methionine = a 2-methoxy-6-(all-trans-polyprenyl)phenol + S-adenosyl-L-homocysteine + H(+) [RHEA:31411]
Member: 3-demethoxyubiquinol 3-hydroxylase (EC 1.14.99.60). Genes: coq7 (BFL28_15105, A0A1E3LWP2)
  a 5-methoxy-2-methyl-3-(all-trans-polyprenyl)benzene-1,4-diol + AH2 + O2 = a 3-demethylubiquinol + A + H2O [RHEA:50908]
Other members. Genes: BFL28_07580 (A0A1E3LQP3), BFL28_09890 (A0A1E3M045)
